DTDP-L-rhamnose biosynthesis in Amycolatopsis pithecellobii

Class: Carbohydrate biosynthesis. Proteins placed by automatic annotation (unreviewed entries).

Member: dTDP-4-dehydrorhamnose 3,5-epimerase (EC 5.1.3.13). Genes: rfbC (GKO32_32190, A0A6N7ZA44)
  dTDP-4-dehydro-6-deoxy-alpha-D-glucose = dTDP-4-dehydro-beta-L-rhamnose [RHEA:16969]
Other members. Genes: rfbD (GKO32_13560, A0A6N7YST4)
